Arginine and proline metabolism in Kordia jejudonensis SSK3 3
Subsystem of EMBL GEMs Kordia jejudonensis SSK3 3, a genome-scale metabolic model of Kordia jejudonensis SSK3 3. It holds 22 reactions and 17 genes.
The model file names no subsystems; reactions are grouped by the subsystem or pathway that their identifiers have in BiGG, VMH, KEGG or MetaCyc, so a group may be only a fragment of its pathway.

1. Acetylornithine deacetylase (ACODA), EC 3.5.1.16
   N2-Acetyl-L-ornithine + H2O → Acetate + Ornithine  (cytosol)
   Genes: WP_046758173.1

2. Ornithine cyclodeaminase (ORNCD), EC 4.3.1.12
   Ornithine → Ammonium + L-Proline  (cytosol)
   Genes: WP_046758933.1

3. Proline dehydrogenase (PROD2), EC 1.5.99.8
   FAD + L-Proline → 1-Pyrroline-5-carboxylate + FADH2 + H+  (cytosol)
   Genes: WP_046756783.1

4. 1-pyrroline-5-carboxylate dehydrogenase (P5CD), EC 1.5.1.12
   1-Pyrroline-5-carboxylate + 2 H2O + NAD+ → L-Glutamate + H+ + NADH  (cytosol)
   Genes: WP_046756783.1 or WP_046757140.1 or WP_046758167.1

5. N-acetylglutamate synthase (ACGS), EC 2.3.1.1
   Acetyl-CoA + L-Glutamate → N-Acetyl-L-glutamate + CoA + H+  (cytosol)

6. Acetylornithine transaminase (ACOTA), EC 2.6.1.11
   N2-Acetyl-L-ornithine + 2-Oxoglutarate ⇌ N-Acetyl-L-glutamate 5-semialdehyde + L-Glutamate  (cytosol)
   Genes: WP_046757413.1

7. N-acetylornithine deacetylase (NACODA)
   N-Acetyl-L-glutamate 5-semialdehyde + H2O → Acetate + L-Glutamate 5-semialdehyde  (cytosol)
   Genes: WP_046758173.1

8. L-glutamate 5-semialdehyde dehydratase (spontaneous) (G5SADs)
   L-Glutamate 5-semialdehyde → 1-Pyrroline-5-carboxylate + H+ + H2O  (cytosol)
   Genes: none (spontaneous)

9. Pyrroline-5-carboxylate reductase (P5CR), EC 1.5.1.2
   1-Pyrroline-5-carboxylate + 2 H+ + NADPH → NADP+ + L-Proline  (cytosol)
   Genes: WP_046756948.1

10. Pyrroline-5-carboxylate reductase(nadh) (P5CRx), EC 1.5.99.8
   1-Pyrroline-5-carboxylate + 2 H+ + NADH → NAD+ + L-Proline  (cytosol)
   Genes: WP_046756948.1

11. Ornithine transaminase (ORNTA), EC 2.6.1.13
   2-Oxoglutarate + Ornithine → L-Glutamate + L-Glutamate 5-semialdehyde  (cytosol)
   Genes: WP_046757413.1

12. Aminopeptidase (pro-gly) (AMPTASEPG)
   H2O + L-Prolinylglycine → Glycine + L-Proline  (cytosol)
   Genes: WP_046757288.1 or WP_046757388.1

13. Arginine decarboxylase (ARGDCpp), EC 4.1.1.19
   L-Arginine + H+ → Agmatine + CO2  (periplasm)
   Genes: WP_046757899.1

14. Argininosuccinate synthase (ARGSS), EC 6.3.4.5
   L-Aspartate + ATP + L-Citrulline → AMP + N(omega)-(L-Arginino)succinate + H+ + Diphosphate  (cytosol)
   Genes: WP_046754919.1

15. Argininosuccinate lyase (ARGSL), EC 4.3.2.1
   N(omega)-(L-Arginino)succinate ⇌ L-Arginine + Fumarate  (cytosol)

16. Arginine decarboxylase (ARGDC), EC 4.1.1.19
   L-Arginine + H+ → Agmatine + CO2  (cytosol)
   Genes: WP_046757899.1

17. Agmatinase (AGMT), EC 3.5.3.11
   Agmatine + H2O → Putrescine + Urea  (cytosol)
   Genes: WP_046757900.1

18. Putrescine Transaminase (PTRCTA), EC 2.6.1.82
   2-Oxoglutarate + Putrescine → 4-Aminobutanal + L-Glutamate  (cytosol)
   Genes: WP_046757413.1

19. Aminobutyraldehyde dehydrogenase (ABUTD), EC 1.2.1.3
   4-Aminobutanal + H2O + NAD+ → 4-Aminobutanoate + 2 H+ + NADH  (cytosol)
   Genes: WP_082113322.1

20. Carbamoyl-phosphate synthase (glutamine-hydrolysing) (CBPS), EC 6.3.5.5
   2 ATP + L-Glutamine + H2O + Bicarbonate → 2 ADP + Carbamoyl phosphate + L-Glutamate + 2 H+ + Phosphate  (cytosol)
   Genes: WP_046756839.1 or WP_046759201.1 or (WP_046756839.1 and WP_046759201.1)

21. Succinate-semialdehyde dehydrogenase (NAD) (SSALx), EC 1.2.1.24
   H2O + NAD+ + Succinic semialdehyde → 2 H+ + NADH + Succinate  (cytosol)
   Genes: WP_046755685.1 or WP_046757547.1

22. Succinate-semialdehyde dehydrogenase (NADP) (SSALy), EC 1.2.1.79
   H2O + NADP+ + Succinic semialdehyde → 2 H+ + NADPH + Succinate  (cytosol)
   Genes: WP_046755685.1 or WP_046757547.1 or WP_046758167.1